Tetrahydrofolate interconversion in Corynebacterium pseudogenitalium ATCC 33035

Class: One-carbon metabolism. Proteins placed by automatic annotation (unreviewed entries).

Member: glycine hydroxymethyltransferase (EC 2.1.2.1). Genes: glyA (HMPREF0305_11519, E2S4R7)
  (6R)-5,10-methylene-5,6,7,8-tetrahydrofolate + glycine + H2O = (6S)-5,6,7,8-tetrahydrofolate + L-serine [RHEA:15481]
Member: methylenetetrahydrofolate reductase (NADH) (EC 1.5.1.54); methylenetetrahydrofolate reductase [NAD(P)H] (EC 1.5.1.20). Genes: HMPREF0305_10065 (E2S0L3)
  (6S)-5-methyl-5,6,7,8-tetrahydrofolate + NAD(+) = (6R)-5,10-methylene-5,6,7,8-tetrahydrofolate + NADH + H(+) [RHEA:19821]
Member: formate--tetrahydrofolate ligase (EC 6.3.4.3). Genes: fhs (HMPREF0305_10205, E2S103)
  (6S)-5,6,7,8-tetrahydrofolate + formate + ATP = (6R)-10-formyltetrahydrofolate + ADP + phosphate [RHEA:20221]
Member: methylenetetrahydrofolate dehydrogenase (NADP(+)) (EC 1.5.1.5); methenyltetrahydrofolate cyclohydrolase (EC 3.5.4.9). Genes: folD (HMPREF0305_10733, E2S2L0)
  (6R)-5,10-methylene-5,6,7,8-tetrahydrofolate + NADP(+) = (6R)-5,10-methenyltetrahydrofolate + NADPH [RHEA:22812]
  (6R)-5,10-methenyltetrahydrofolate + H2O = (6R)-10-formyltetrahydrofolate + H(+) [RHEA:23700]
